Sphingobacterium sp. dk4302

Carbohydrate-active enzymes of this genome, by CAZy family (locus or protein name [GenBank protein]).
Taxonomy ID: 2662364
Lineage: cellular organisms; Bacteria; FCB group; Bacteroidota/Chlorobiota group; Bacteroidota; Sphingobacteriia; Sphingobacteriales; Sphingobacteriaceae; Sphingobacterium; unclassified Sphingobacterium
Glycoside Hydrolases (GH) in 58 proteins; GlycosylTransferases (GT) in 49 proteins; Polysaccharide Lyases (PL) in 4 proteins; Carbohydrate Esterases (CE) in 10 proteins; Carbohydrate-Binding Modules (CBM) in 7 proteins

GH2
  GFH32_02600 [QGA25272.1]
  GFH32_08680 [QGA26397.1]
GH2+PL38
  GFH32_12385 [QGA27065.1]
GH3
  GFH32_10035 (BglX) [QGA26645.1]
  GFH32_01630 [QGA28146.1]
GH10
  GFH32_06025 [QGA28189.1]
  GFH32_06020 [QGA25900.1]
GH13
  GFH32_00970 [QGA24980.1]
  GFH32_00995 [QGA24985.1]
GH15
  GFH32_11535 [QGA28241.1]
GH16
  GFH32_00810 [QGA24948.1]
GH18
  GFH32_10930 [QGA28233.1]
GH20
  GFH32_16190 [QGA27767.1]
  GFH32_00765 [QGA24939.1]
GH23
  GFH32_13075 (fragment) [QGA27189.1]
GH23+CBM50+CBM50
  GFH32_14055 [QGA27368.1]
GH24
  GFH32_03175 [QGA25382.1]
GH25
  GFH32_10095 [QGA26655.1]
GH28
  GFH32_14725 [QGA27489.1]
  GFH32_14730 (fragment) [QGA27490.1]
  GFH32_14735 [QGA27491.1]
GH29
  GFH32_02215 [QGA25201.1]
  GFH32_02605 [QGA28161.1]
  GFH32_14965 [QGA27536.1]
GH30
  GFH32_02385 [QGA25231.1]
GH31
  GFH32_06445 [QGA25976.1]
GH31+CBM32
  GFH32_07990 [QGA26269.1]
GH33
  GFH32_00760 [QGA24938.1]
  GFH32_12255 [QGA27046.1]
GH43
  GFH32_17870 [QGA28079.1]
GH65
  GFH32_01005 [QGA24987.1]
GH73
  GFH32_17995 [QGA28099.1]
GH73+CBM50
  GFH32_17990 [QGA28305.1]
GH88
  GFH32_06250 [QGA25941.1]
  GFH32_08685 [QGA28213.1]
  GFH32_15310 [QGA27602.1]
GH92
  GFH32_11135 [QGA26837.1]
  GFH32_02235 [QGA28156.1]
  GFH32_06995 [QGA26081.1]
GH95
  GFH32_14960 [QGA27535.1]
GH106
  GFH32_14740 [QGA28281.1]
GH109
  GFH32_10630 [QGA26748.1]
  GFH32_15475 [QGA27633.1]
GH123
  GFH32_11145 [QGA26839.1]
GH125
  GFH32_04970 [QGA25712.1]
GH130
  GFH32_11690 [QGA26936.1]
GH141
  GFH32_05260 [QGA25764.1]
GH144
  GFH32_10030 [QGA26644.1]
  GFH32_07615 [QGA26198.1]
GH154
  GFH32_08690 [QGA26398.1]
GH156
  GFH32_12200 [QGA27036.1]
GH163
  GFH32_10115 [QGA26659.1]
GH171
  GFH32_01710 [QGA25114.1]
GH177
  GFH32_05570 [QGA25820.1]
  GFH32_13585 [QGA27275.1]
  GFH32_01490 [QGA25075.1]
GT1
  GFH32_07650 [QGA26205.1]
GT2
  GFH32_07220 [QGA26126.1]
  GFH32_01535 [QGA25083.1]
  GFH32_06415 [QGA25970.1]
  GFH32_14460 [QGA27442.1]
  GFH32_08575 [QGA26377.1]
  GFH32_05735 [QGA25847.1]
  GFH32_15115 [QGA27564.1]
  GFH32_14455 [QGA27441.1]
  GFH32_10125 [QGA26661.1]
  GFH32_11910 [QGA26979.1]
  GFH32_02470 [QGA25246.1]
  GFH32_14475 [QGA27445.1]
  GFH32_08565 [QGA26375.1]
  GFH32_06410 [QGA25969.1]
GT4
  GFH32_17225 [QGA27962.1]
  GFH32_14445 [QGA27439.1]
  GFH32_14470 [QGA27444.1]
  GFH32_08595 [QGA26381.1]
  GFH32_11695 [QGA26937.1]
  GFH32_04445 [QGA25613.1]
  GFH32_03355 (BshA) [QGA25417.1]
  GFH32_17200 [QGA27958.1]
  GFH32_08585 [QGA26379.1]
  GFH32_08590 [QGA26380.1]
  GFH32_17205 [QGA27959.1]
  GFH32_04455 [QGA25615.1]
  GFH32_00405 [QGA24879.1]
  GFH32_00545 (fragment) [QGA24901.1]
  GFH32_14450 [QGA27440.1]
  GFH32_14555 [QGA27460.1]
GT5
  GFH32_14590 (fragment) [QGA27466.1]
  GFH32_06455 [QGA25978.1]
GT8
  GFH32_08545 [QGA26371.1]
GT9
  GFH32_14440 [QGA27438.1]
GT19
  GFH32_10510 (LpxB) [QGA26729.1]
GT20
  GFH32_00440 [QGA24884.1]
  GFH32_11530 [QGA28240.1]
GT28
  GFH32_13905 (MurG) [QGA27338.1]
GT30
  GFH32_16565 [QGA27836.1]
GT51
  GFH32_11220 [QGA26854.1]
  GFH32_14570 [QGA27463.1]
  GFH32_15975 [QGA28287.1]
  GFH32_02400 (MtgA) [QGA25234.1]
GT119
  GFH32_13910 [QGA27339.1]
  GFH32_04895 (RodA) [QGA25698.1]
GT129
  GFH32_08580 [QGA26378.1]
GTnc
  GFH32_01020 [QGA24990.1]
  GFH32_14465 [QGA27443.1]
PL21
  GFH32_16870 [QGA27893.1]
  GFH32_16800 [QGA28294.1]
PL33
  GFH32_08695 [QGA26399.1]
CE4
  GFH32_06090 [QGA25912.1]
  GFH32_06505 [QGA25987.1]
CE9
  GFH32_01700 (NagA) [QGA25113.1]
  GFH32_10615 (NagA) [QGA26745.1]
CE11
  GFH32_16115 [QGA27752.1]
CE14
  GFH32_10445 (Bshb1) [QGA26716.1]
CE15
  GFH32_08360 [QGA26339.1]
CE20
  GFH32_08895 [QGA26437.1]
  GFH32_00775 [QGA24941.1]
  GFH32_02430 [QGA28160.1]
CBM32
  GFH32_16845 [QGA27888.1]
CBM48+GH13
  GFH32_06450 (GlgB) [QGA25977.1]
CBM50+CBM50
  GFH32_13265 [QGA27217.1]
CBM67+GH78
  GFH32_08880 [QGA28215.1]